A KEGG organism pathway
Organism: Limnobaculum zhutongyuii (Prokaryotes > Bacteria > Enterobacteria > Limnobaculum)
The steps and any description are KEGG's general ones. This genome's genes are matched to them by orthology.

## Reactions
* 5-Fluoromuconolactone => 2-Maleylacetate. 5-Fluoromuconolactone + H2O <=> 2-Maleylacetate + Hydrofluoric acid (R08120, EC 3.1.1.45). Catalysed by carboxymethylenebutenolidase: EKN56_11305.
* 4-Fluoromuconolactone => 2-Maleylacetate. 4-Fluoromuconolactone + H2O <=> 2-Maleylacetate + Hydrofluoric acid (R08121, EC 3.1.1.45). Catalysed by carboxymethylenebutenolidase: EKN56_11305.

Name of this pathway: Fluorobenzoate degradation - Limnobaculum zhutongyuii
KEGG pathway prag00364
Class: Metabolism > Xenobiotics biodegradation and metabolism
